L-threonine biosynthesis in Tolypothrix bouteillei VB521301

Class: Amino-acid biosynthesis. Proteins placed by automatic annotation (unreviewed entries).

Sub-pathway: L-threonine from L-aspartate
Step 1 of 5: aspartate kinase (EC 2.7.2.4). Genes: DA73_0400004390 (A0A0C1R7V7)
  L-aspartate + ATP = 4-phospho-L-aspartate + ADP [RHEA:23776]
Step 2 of 5: aspartate-semialdehyde dehydrogenase (EC 1.2.1.11). Genes: asd (DA73_0400018110, A0A0C1NA32)
  L-aspartate 4-semialdehyde + phosphate + NADP(+) = 4-phospho-L-aspartate + NADPH + H(+) [RHEA:24284]
Step 3 of 5: homoserine dehydrogenase (EC 1.1.1.3). Genes: DA73_0400013000 (A0A0C1N6L8)
  L-homoserine + NADP(+) = L-aspartate 4-semialdehyde + NADPH + H(+) [RHEA:15761]
Step 4 of 5: homoserine kinase (EC 2.7.1.39). Genes: thrB (DA73_0400008930, A0A0C1R8W7)
  L-homoserine + ATP = O-phospho-L-homoserine + ADP + H(+) [RHEA:13985]
Step 5 of 5: threonine synthase (EC 4.2.3.1). Genes: DA73_0400019940 (A0A0C1R6Z2)
  O-phospho-L-homoserine + H2O = L-threonine + phosphate [RHEA:10840]
